One subsystem of AGORA2 Klebsiella sp 1 1 55, a genome-scale metabolic model of Klebsiella sp 1 1 55, version 2.01: 20 reactions and 19 genes.
Reactions are grouped by the subsystem they have in other AGORA2 strains.

- 2-Octaprenyl-3-methyl-6-methoxy-1,4-benzoquinone + Nicotinamide adenine dinucleotide phosphate - reduced + O2 → Water + Nicotinamide adenine dinucleotide phosphate + 2-Octaprenyl-3-methyl-5-hydroxy-6-methoxy-1,4-benzoquinone in the cytoplasm. oxidoreductase (EC 1.14.13.-), encoded by 469608.3.1788_16.peg.
- S-Adenosyl-L-methionine + 2-Octaprenyl-3-methyl-5-hydroxy-6-methoxy-1,4-benzoquinone ⇌ S-Adenosyl-L-homocysteine + Ubiquinone-8 in the cytoplasm. 3-demethylubiquinone-9 3-o-methyltransferase (EC 2.1.1.64), encoded by 469608.3.1017_11.peg or 469608.3.1017_11.peg or 469608.3.2044_11.peg or 469608.3.2044_11.peg.
- 2-Demethylmenaquinone 8 + S-Adenosyl-L-methionine ⇌ S-Adenosyl-L-homocysteine + proton + Menaquinone 8 in the cytoplasm. S-adenosylmethione:2-demthylmenaquinone methyltransferase (menaquinone 8), encoded by 469608.3.4964.peg.
- S-Adenosyl-L-methionine + Demethylphylloquinone ⇌ S-Adenosyl-L-homocysteine + proton + phylloquinone in the cytoplasm. 2-heptaprenyl-1,4-naphthoquinone methyltransferase (EC 2.1.1.163) (EC 2.1.1.-), encoded by 469608.3.peg.4964 or 469608.3.peg.4964.
- chorismate → 4-hydroxybenzoate + Pyruvate in the cytoplasm. Chorismate pyruvate lyase (EC 4.1.3.40), encoded by 469608.3.4218_1.peg.
- 4-hydroxybenzoate + all-trans-Octaprenyl diphosphate → 3-Octaprenyl-4-hydroxybenzoate + Diphosphate in the cytoplasm. Hydroxybenzoate octaprenyltransferase (EC 2.5.1.39), encoded by 469608.3.4217_4.peg.
- 3-Octaprenyl-4-hydroxybenzoate + proton → 2-Octaprenylphenol + Carbon dioxide in the cytoplasm. Octaprenyl-hydroxybenzoate decarboxylase (EC 4.1.1.-), encoded by 469608.3.4956_6.peg.
- 2-Octaprenylphenol + proton + Nicotinamide adenine dinucleotide phosphate - reduced + O2 → 2-Octaprenyl-6-hydroxyphenol + Water + Nicotinamide adenine dinucleotide phosphate in the cytoplasm. R04987 (EC 1.14.13.-), encoded by 469608.3.3270.peg.
- 2-Octaprenyl-6-hydroxyphenol + S-Adenosyl-L-methionine → 2-Octaprenyl-6-methoxyphenol + S-Adenosyl-L-homocysteine + proton in the cytoplasm. 2-octaprenyl-6-hydroxyphenol methylase (EC 2.1.1.222, 2.1.1.64), encoded by 469608.3.1017_11.peg or 469608.3.1017_11.peg or 469608.3.2044_11.peg or 469608.3.2044_11.peg.
- 2-Octaprenyl-6-methoxyphenol + O2 → 2-Octaprenyl-6-methoxy-1,4-benzoquinone + Water in the cytoplasm. 2-octaprenyl-6-methoxyphenol hydroxylase (EC 1.14.13.-), encoded by 469608.3.3271.peg.
- chorismate ⇌ Isochorismate in the cytoplasm. isochorismate synthase (EC 5.4.99.6), encoded by 469608.3.994.peg.
- 2-Oxoglutarate + proton + Isochorismate → 2-Succinyl-5-enolpyruvyl-6-hydroxy-3-cyclohexene-1-carboxylate + Carbon dioxide in the cytoplasm. 2-succinyl-5-enolpyruvyl-6-hydroxy-3-cyclohexene-1-carboxylic-acid synthase (EC 2.2.1.9), encoded by 469608.3.995.peg.
- 2-Succinyl-5-enolpyruvyl-6-hydroxy-3-cyclohexene-1-carboxylate → 2-Succinyl-6-hydroxy-2,4-cyclohexadiene-1-carboxylate + Pyruvate in the cytoplasm. 2-succinyl-6-hydroxy-2,4-cyclohexadiene-1-carboxylate synthase (EC 4.2.99.20), encoded by 469608.3.996.peg.
- 2-Succinyl-6-hydroxy-2,4-cyclohexadiene-1-carboxylate → Water + o-Succinylbenzoate in the cytoplasm. O-succinylbenzoate-CoA synthase (EC 4.2.1.-), encoded by 469608.3.998.peg.
- ATP + Coenzyme A + o-Succinylbenzoate → AMP + Diphosphate + O-Succinylbenzoyl-CoA in the cytoplasm. o-succinylbenzoate-CoA ligase (EC 6.2.1.26), encoded by 469608.3.999.peg.
- O-Succinylbenzoyl-CoA → Coenzyme A + 1,4-Dihydroxy-2-naphthoate in the cytoplasm. naphthoate synthase (EC 4.1.3.36), encoded by 469608.3.997.peg.
- 1,4-Dihydroxy-2-naphthoate + Phytyl diphosphate ⇌ Carbon dioxide + Demethylphylloquinone + proton + Diphosphate in the cytoplasm. 1,4-dihydroxy-2-naphthoate octaprenyltransferase (EC 2.5.1.74), encoded by 469608.3.peg.4886.
- 1,4-Dihydroxy-2-naphthoate + all-trans-Octaprenyl diphosphate → 2-Demethylmenaquinone 8 + Carbon dioxide + proton + Diphosphate in the cytoplasm. 1,4-dihydroxy-2-naphthoate octaprenyltransferase, encoded by 469608.3.4886.peg.
- 1,4-Dihydroxy-2-naphthoate + proton + all-trans-Octaprenyl diphosphate → 2-Demethylmenaquinol 8 + Carbon dioxide + Diphosphate in the cytoplasm. 1,4-dihydroxy-2-naphthoate octaprenyltransferase (EC 2.5.1.74), encoded by 469608.3.peg.4886.
- 1,4-Dihydroxy-2-naphthoyl-CoA + Water → Coenzyme A + 1,4-Dihydroxy-2-naphthoate + proton in the cytoplasm. 1,4-dihydroxy-2-naphthoyl-CoA hydrolase, encoded by 469608.3.531.peg.

Genes: 469608.3.1788_16.peg, 469608.3.3271.peg, 469608.3.4964.peg, 469608.3.4218_1.peg, 469608.3.peg.4886, 469608.3.4886.peg, 469608.3.1017_11.peg, 469608.3.2044_11.peg, 469608.3.4217_4.peg, 469608.3.994.peg, 469608.3.531.peg, 469608.3.3270.peg, 469608.3.997.peg, 469608.3.4956_6.peg, 469608.3.peg.4964, 469608.3.995.peg, 469608.3.996.peg, 469608.3.999.peg, 469608.3.998.peg

Subsystem: Ubiquinone and other terpenoid-quinone biosynthesis